Ether lipid metabolism - Pseudoalteromonas translucida KMM 520
KEGG pathway ptn00565
Organism: Pseudoalteromonas translucida KMM 520 (Prokaryotes > Bacteria > other Gammaproteobacteria > Pseudoalteromonas)
Derived from the reference map by orthology, which does not show that the pathway is active here.
Class: Metabolism > Lipid metabolism

Reactions
  O-1-Alk-1-enyl-2-acyl-sn-glycero-3-phosphoethanolamine => 1-(1-Alkenyl)-sn-glycero-3-phosphoethanolamine. O-1-Alk-1-enyl-2-acyl-sn-glycero-3-phosphoethanolamine + H2O <=> 1-(1-Alkenyl)-sn-glycero-3-phosphoethanolamine + Carboxylate (R07379, EC 3.1.1.4). Catalysed by phospholipase A1/A2: pldA (PTRA_a0192).
  1-Radyl-2-acyl-sn-glycero-3-phosphocholine => 1-Organyl-2-lyso-sn-glycero-3-phosphocholine. 1-Radyl-2-acyl-sn-glycero-3-phosphocholine + H2O <=> 1-Organyl-2-lyso-sn-glycero-3-phosphocholine + Carboxylate (R07387, EC 3.1.1.4). Catalysed by phospholipase A1/A2: pldA.

Compounds on the reference map, across all species
sn-Glycero-3-phosphocholine; Plasmenylcholine; sn-Glycero-3-phosphoethanolamine; 2-Acetyl-1-alkyl-sn-glycero-3-phosphate; 1-Alkyl-sn-glycerol; 1-Alkyl-2-acylglycerol; Acylglycerone phosphate; 1-Alkenyl-2-acylglycerol; O-Alkylglycerone phosphate; 1-Alkyl-2-acetyl-sn-glycerol; 1-Alkyl-sn-glycero-3-phosphate; 1-Organyl-2-lyso-sn-glycero-3-phosphocholine; 1-O-Alkyl-2-acetyl-3-acyl-sn-glycerol; 1-Alkyl-2-acylglycerophosphoethanolamine; 1-(1-Alkenyl)-sn-glycero-3-phosphocholine; 2-Acetyl-1-alkyl-sn-glycero-3-phosphocholine; 1-(1-Alkenyl)-sn-glycero-3-phosphoethanolamine; O-1-Alk-1-enyl-2-acyl-sn-glycero-3-phosphoethanolamine; 1-Radyl-2-acyl-sn-glycero-3-phosphocholine; 2-Acyl-1-alkyl-sn-glycero-3-phosphate; 1-(1-Alkenyl)-sn-glycerol; 1-(1-Alkenyl)-sn-glycero-3-phosphate; 2-Acyl-1-(1-alkenyl)-sn-glycero-3-phosphate; Seminolipid; Galactosyl-1-alkyl-2-acylglycerol

Related pathways
  Glycerophospholipid metabolism
